A KEGG organism pathway
Organism: Desulfotomaculum nigrificans (Prokaryotes > Bacteria > Clostridia > Desulfotomaculum)
Derived from the reference map by orthology, which does not show that the pathway is active here.
Only part of this genome's gene assignments is listed here.

Reactions:
Malonyl-CoA + Acyl-carrier protein => Malonyl-[acyl-carrier protein]. Malonyl-CoA + Acyl-carrier protein <=> CoA + Malonyl-[acyl-carrier protein] (R01626, EC 2.3.1.39). Catalysed by [acyl-carrier-protein] S-malonyltransferase: Desca_1085.
Apo-[acyl-carrier protein] => Acyl-carrier protein. CoA + Apo-[acyl-carrier protein] <=> Adenosine 3',5'-bisphosphate + Acyl-carrier protein (R01625, EC 2.7.8.7). Catalysed by holo-[acyl-carrier protein] synthase: Desca_0487.

Name of this pathway: Mycolic acid biosynthesis - Desulfotomaculum nigrificans
KEGG pathway dca00074
Class: Metabolism > Lipid metabolism

Mycolic acids are alpha-alkyl, beta-hydroxy long-chain fatty acids, which are essential components of the cell walls of mycobacteria and related bacteria such as Nocardia and Rhodococcus. The structures of mycolic acids are composed of a meromycolic chain and an alpha-branch. Functional groups and carbon chain lengths vary depending on the genus, species and strain levels of bacteria. Corynebacteria also synthesize mycolic acids, called corynomycolic acids, which are shorter and less modified than mycobacterial mycolic acids. In mycobacteria, the biosynthetic pathway starts with de novo synthesis and elongation of fatty acids by FAS I and FAS II, respectively. FAS II products undergo further elongation, desaturation and modification to produce meromycolic acids, while carboxylation of very-long-chain acyl-CoA further elongated by FAS I yields carboxyacyl-CoA (alpha-branch). Mycolic beta-ketoester formed by condensation of the activated meromycolic chain and the carboxylated acyl chain, upon reduction, leads to the mature mycolate, TMM (trehalose monomycolate). Mycolyltransferase (Ag85) then catalyzes the transfer of a mycolate from TMM to the cell wall arabinogalactan and to other TMMs to form mAGP and TDM (trehalose dimycolate), respectively.
